Organism: Rattus norvegicus (translated from human by orthology)
Evidence: text mining, prediction, high-throughput screens or automatic expansion of pathway diagrams; not curated as such by hand

Text-mined or predicted regulation:
1. Nr5a1 (Steroidogenic factor 1) induces transcription of [this gene product] [ExTRI; PMID 21757499]
2. Pax6 (Paired box protein Pax-6) induces transcription of [this gene product] [ExTRI; PMID 20082710]
3. Transcription factors without a cited paper, each regulates transcription of [this gene product]: A0A8I5ZMQ8, A6IHU9, Egr1, Esr1, Fos, Foxa1, Hnf4a, Tfap2c [PAZAR, DoRothEA confidence D]; A0A8I6AEB9, A6HRJ3, Kdm5b [ReMap, DoRothEA confidence D]; Prdm14 [PAZAR, ReMap, DoRothEA confidence B]

Target: Cyp26b1
Identifier: G3V7X8
Protein name: Cytochrome P450 26B1